Protein lipoylation via exogenous pathway in Streptococcus criceti HS-6

Class: Protein modification. Proteins placed by automatic annotation (unreviewed entries).

Sub-pathway: protein N(6)-(lipoyl)lysine from lipoate
Step 1 of 2: lipoate--protein ligase (EC 6.3.1.20). Genes: lplA (STRCR_1122, G5JTM5)
  L-lysyl-[lipoyl-carrier protein] + (R)-lipoate + ATP = N(6)-[(R)-lipoyl]-L-lysyl-[lipoyl-carrier protein] + AMP + diphosphate + H(+) [RHEA:49288]
